RNA processing > RNA surveillance > exosome complex > associated co-factor activities > SUPERKILLER (SKI) regulation complex > associated EXO9 interaction GTPase (SKI7)
Anthoceros agrestis, MapMan bin assignment (PLAZA 5.0)

Identifier: 16.4.1.2.6.4
Parent bin: RNA processing > RNA surveillance > exosome complex > associated co-factor activities > SUPERKILLER (SKI) regulation complex

Genes assigned to this bin (1):
- AagrBONN_evm.TU.Sc2ySwM_369.168
